A KEGG organism pathway
Organism: Brenneria izadpanahii (Prokaryotes > Bacteria > Enterobacteria > Brenneria)
Genes are placed on KEGG's reference pathway by orthology. The organism may not use every step.

[Reaction sequence 1]
1) D-Erythrose 4-phosphate <=> 4-Phospho-D-erythronate. D-Erythrose 4-phosphate + NAD+ + H2O <=> 4-Phospho-D-erythronate + NADH + H+ (R01825, EC 1.2.1.72). Catalysed by D-erythrose 4-phosphate dehydrogenase: epd (HC231_03095).
2) 4-Phospho-D-erythronate <=> 2-Oxo-3-hydroxy-4-phosphobutanoate. 4-Phospho-D-erythronate + NAD+ <=> 2-Oxo-3-hydroxy-4-phosphobutanoate + NADH + H+ (R04210, EC 1.1.1.290). Catalysed by erythronate-4-phosphate dehydrogenase: pdxB (HC231_07075).
3) 2-Oxo-3-hydroxy-4-phosphobutanoate <=> O-Phospho-4-hydroxy-L-threonine. O-Phospho-4-hydroxy-L-threonine + 2-Oxoglutarate <=> 2-Oxo-3-hydroxy-4-phosphobutanoate + L-Glutamate (R05085, EC 2.6.1.52). Catalysed by phosphoserine aminotransferase: serC (HC231_09215).
4) O-Phospho-4-hydroxy-L-threonine => 2-Amino-3-oxo-4-phosphonooxybutyrate. O-Phospho-4-hydroxy-L-threonine + NAD+ <=> 2-Amino-3-oxo-4-phosphonooxybutyrate + NADH + H+ (R05681, EC 1.1.1.262). Catalysed by 4-hydroxythreonine-4-phosphate dehydrogenase: pdxA (HC231_03340).
5) 2-Amino-3-oxo-4-phosphonooxybutyrate => 3-Amino-2-oxopropyl phosphate. 2-Amino-3-oxo-4-phosphonooxybutyrate <=> 3-Amino-2-oxopropyl phosphate + CO2 (R07406, EC 1.1.1.262). Catalysed by 4-hydroxythreonine-4-phosphate dehydrogenase: pdxA.
6) 3-Amino-2-oxopropyl phosphate => Pyridoxine phosphate. 3-Amino-2-oxopropyl phosphate + 1-Deoxy-D-xylulose 5-phosphate <=> Pyridoxine phosphate + Orthophosphate + 2 H2O (R05838, EC 2.6.99.2). Catalysed by pyridoxine 5-phosphate synthase: pdxJ (HC231_05750).
7) Pyridoxine phosphate => Pyridoxal phosphate. Pyridoxine phosphate + Oxygen <=> Hydrogen peroxide + Pyridoxal phosphate (R00278, EC 1.4.3.5). Catalysed by pyridoxamine 5'-phosphate oxidase: pdxH (HC231_12115).

[Further reactions]
O-Phospho-4-hydroxy-L-threonine => 4-Hydroxy-L-threonine. O-Phospho-4-hydroxy-L-threonine + H2O <=> 4-Hydroxy-L-threonine + Orthophosphate (R05086, EC 4.2.3.1). Catalysed by threonine synthase: thrC (HC231_03205).
Pyridoxal => Pyridoxal phosphate. ATP + Pyridoxal <=> ADP + Pyridoxal phosphate (R00174, EC 2.7.1.35). Catalysed by pyridoxine kinase: pdxY (HC231_12105).
Pyridoxine <=> Pyridoxal. Pyridoxine + Oxygen <=> Pyridoxal + Hydrogen peroxide (R01711, EC 1.4.3.5). Catalysed by pyridoxamine 5'-phosphate oxidase: pdxH.
Pyridoxine => Pyridoxine phosphate. ATP + Pyridoxine <=> ADP + Pyridoxine phosphate (R01909, EC 2.7.1.35). Catalysed by pyridoxine kinase: pdxY.
Pyridoxamine phosphate => Pyridoxal phosphate. Pyridoxamine phosphate + H2O + Oxygen <=> Pyridoxal phosphate + Ammonia + Hydrogen peroxide (R00277, EC 1.4.3.5). Catalysed by pyridoxamine 5'-phosphate oxidase: pdxH.
Pyridoxamine <=> Pyridoxal. Pyridoxamine + H2O + Oxygen <=> Pyridoxal + Ammonia + Hydrogen peroxide (R01710, EC 1.4.3.5). Catalysed by pyridoxamine 5'-phosphate oxidase: pdxH.
Pyridoxamine => Pyridoxamine phosphate. ATP + Pyridoxamine <=> ADP + Pyridoxamine phosphate (R02493, EC 2.7.1.35). Catalysed by pyridoxine kinase: pdxY.

The pathway described above: Vitamin B6 metabolism - Brenneria izadpanahii
KEGG pathway biz00750
Class: Metabolism > Metabolism of cofactors and vitamins

[Modules complete in this genome]
Pyridoxal phosphate biosynthesis, erythrose-4P => pyridoxal-P (M00124)
